A KEGG organism pathway
Organism: Neodiprion fabricii (Eukaryotes > Animals > Insects > Hymenoptera)
The steps and any description are KEGG's general ones. This genome's genes are matched to them by orthology.

## Reactions
  Thiamin monophosphate => Thiamine. Thiamin monophosphate + H2O <=> Thiamine + Orthophosphate (R02135, EC 3.1.3.1, 3.1.3.2). Catalysed by alkaline phosphatase: 124183071, 124183428, 124183644, 124183645, 124185415; low molecular weight phosphotyrosine protein phosphatase: 124183025.
  Thiamine => Thiamin diphosphate. ATP + Thiamine <=> AMP + Thiamin diphosphate (R00619, EC 2.7.6.2). Catalysed by thiamine pyrophosphokinase: 124175497.
  Thiamin diphosphate => Thiamin triphosphate. Thiamin diphosphate + ADP <=> Thiamin triphosphate + AMP (R11319, EC 2.7.4.3). Catalysed by adenylate kinase: Ak2 (124175700), 124178297, Ak1 (124182961).
  [Enzyme]-cysteine + L-Cysteine => [Enzyme]-S-sulfanylcysteine. [Enzyme]-cysteine + L-Cysteine <=> [Enzyme]-S-sulfanylcysteine + L-Alanine (R07460, EC 2.8.1.7). Catalysed by cysteine desulfurase: Nfs1 (124184018).

This pathway is Thiamine metabolism - Neodiprion fabricii.
KEGG pathway nfb00730
Class: Metabolism > Metabolism of cofactors and vitamins
